One subsystem of Gut microbiome atlas model msp_0971, a genome-scale metabolic model of Bacteroides sartorii (metagenomic species pangenome msp_0971): 12 reactions.
The model file names no subsystems; reactions are grouped by the subsystem or pathway that their identifiers have in BiGG, VMH, KEGG or MetaCyc, so a group may be only a fragment of its pathway.

reaction | equation | compartment | EC | gene rule | PMID
L-Tyrosine:tRNA(Tyr) ligase (AMP-forming) | ATP + H+ + L-Tyrosine + tRNA(Tyr) -> PPi + AMP + L-Tyrosyl-tRNA(Tyr) | cytosol | 6.1.1.1 | - | -
L-Alanine:tRNA(Ala) ligase (AMP-forming) | ATP + L-Alanine + H+ + tRNA(Ala) -> PPi + AMP + L-Alanyl-tRNA | cytosol | 6.1.1.7 | - | -
L-Arginine:tRNA(Arg) ligase (AMP-forming) | ATP + L-Arginine + H+ + tRNA(Arg) -> PPi + AMP + L-Arginyl-tRNA | cytosol | 6.1.1.19 | - | -
L-Asparagine:tRNA(Asn) ligase (AMP-forming) | ATP + H+ + L-Asparagine + tRNA(Asn) -> PPi + AMP + Asn-tRNA(Asn) | cytosol | 6.1.1.22 | - | -
Glycine:tRNA(Gly) ligase (AMP-forming) | ATP + Glycine + H+ + tRNA(Gly) -> PPi + AMP + Glycyl-tRNA(Gly) | cytosol | 6.1.1.14 | - | -
L-Histidine:tRNA(His) ligase (AMP-forming) | ATP + H+ + L-Histidine + tRNA(His) -> PPi + AMP + L-Histidyl-tRNA(His) | cytosol | 6.1.1.21 | - | -
L-Leucine:tRNA(Leu) ligase (AMP-forming) | ATP + H+ + L-Leucine + tRNA(Leu) -> PPi + AMP + L-Leucyl-tRNA | cytosol | 6.1.1.4 | - | -
L-Methionine:tRNAMet ligase (AMP-forming) | ATP + L-Methionine + H+ + tRNA(Met) -> PPi + AMP + L-Methionyl-tRNA | cytosol | 6.1.1.10 | - | -
L-Phenylalanine:tRNA(Ala) ligase (AMP-forming) | ATP + L-Phenylalanine + H+ + tRNA(Phe) -> PPi + AMP + L-Phenylalanyl-tRNA(Phe) | cytosol | 6.1.1.20 | - | -
L-Serine:tRNA(Ser) ligase (AMP-forming) | ATP + L-Serine + tRNA(Ser) -> PPi + AMP + L-Seryl-tRNA(Ser) | cytosol | 6.1.1.11 | - | -
L-Tryptophan -tRNA(Trp) ligase (AMP-forming) | ATP + L-Tryptophan + H+ + tRNA(Trp) -> PPi + AMP + L-Tryptophanyl-tRNA(Trp) | cytosol | 6.1.1.2 | - | -
L-Valine:tRNAVal ligase (AMP-forming) | ATP + H+ + L-Valine + tRNA(Val) -> PPi + AMP + L-Valyl-tRNA(Val) | cytosol | 6.1.1.9 | - | -

Subsystem: Aminoacyl-tRNA biosynthesis